Organism: Hordeum vulgare
Source: MapMan bin assignment (PLAZA 5.0)

Genes assigned to this bin (3):
- Horvu_MOREX_3H01G157000
- Horvu_MOREX_6H01G250500
- Horvu_MOREX_7H01G490000

MapMan bin: RNA biosynthesis > transcriptional regulation > bZIP  transcription factor superfamily > transcription factor (HY5)
Identifier: 15.5.4.3
Parent bin: RNA biosynthesis > transcriptional regulation > bZIP  transcription factor superfamily
